Pathway: DNA replication - Enterobacter cloacae ECNIH5
KEGG pathway ecli03030
Organism: Enterobacter cloacae ECNIH5 (Prokaryotes > Bacteria > Enterobacteria > Enterobacter)
The steps and any description are KEGG's general ones. This genome's genes are matched to them by orthology.
Class: Genetic Information Processing > Replication and repair

Genes:
* ECNIH5_12855: DNA polymerase III subunit theta [K02345; EC 2.7.7.7]
* ECNIH5_04295: DNA polymerase III subunit epsilon [K02342; EC 2.7.7.7]
* ECNIH5_22950: exonuclease [K02342; EC 2.7.7.7]
* dnaE (ECNIH5_04135): DNA polymerase III subunit alpha [K02337; EC 2.7.7.7]
* ECNIH5_05230: DNA polymerase III subunits gamma and tau [K02343; EC 2.7.7.7]
* ECNIH5_08265: DNA polymerase III subunit delta' [K02341; EC 2.7.7.7]
* holA (ECNIH5_06095): DNA polymerase III subunit delta [K02340; EC 2.7.7.7]
* ECNIH5_03180: DNA polymerase III subunit psi [K02344; EC 2.7.7.7]
* ECNIH5_19475: DNA polymerase III subunit chi [K02339; EC 2.7.7.7]
* ECNIH5_00220: DNA polymerase III subunit beta [K02338; EC 2.7.7.7]
* ECNIH5_01730: DNA helicase [K02314; EC 5.6.2.3]
* dnaG (ECNIH5_18725): DNA primase [K02316; EC 2.7.7.101]
* ECNIH5_01775: single-stranded DNA-binding protein [K03111]
* ECNIH5_23140: single-stranded DNA-binding protein [K03111]
* ECNIH5_04290: ribonuclease H [K03469; EC 3.1.26.4]
* rnhB (ECNIH5_04130): ribonuclease HII [K03470; EC 3.1.26.4]
* ECNIH5_21840: DNA polymerase I [K02335; EC 2.7.7.7]
* ligB (ECNIH5_00760): NAD-dependent DNA ligase LigB [K01972; EC 6.5.1.2]
* ligA (ECNIH5_15370): NAD-dependent DNA ligase LigA [K01972; EC 6.5.1.2]
